Tetrahydrofolate interconversion in Sphingobium scionense

Class: One-carbon metabolism. Proteins placed by automatic annotation (unreviewed entries).

Member: glycine hydroxymethyltransferase (EC 2.1.2.1); D-alanine 2-hydroxymethyltransferase (EC 2.1.2.7). Genes: glyA (GGQ90_004576, A0A7W6LV82)
  (6R)-5,10-methylene-5,6,7,8-tetrahydrofolate + glycine + H2O = (6S)-5,6,7,8-tetrahydrofolate + L-serine [RHEA:15481]
  (6R)-5,10-methylene-5,6,7,8-tetrahydrofolate + D-alanine + H2O = 2-methylserine + (6S)-5,6,7,8-tetrahydrofolate [RHEA:10064]
Member: methylenetetrahydrofolate reductase (NADH) (EC 1.5.1.54); methylenetetrahydrofolate reductase [NAD(P)H] (EC 1.5.1.20). Genes: GGQ90_003140 (A0A7W6LRW0)
  (6S)-5-methyl-5,6,7,8-tetrahydrofolate + NAD(+) = (6R)-5,10-methylene-5,6,7,8-tetrahydrofolate + NADH + H(+) [RHEA:19821]
Member: methylenetetrahydrofolate dehydrogenase (NADP(+)) (EC 1.5.1.5); methenyltetrahydrofolate cyclohydrolase (EC 3.5.4.9). Genes: folD (GGQ90_000010, A0A7W6LN46)
  (6R)-5,10-methylene-5,6,7,8-tetrahydrofolate + NADP(+) = (6R)-5,10-methenyltetrahydrofolate + NADPH [RHEA:22812]
  (6R)-5,10-methenyltetrahydrofolate + H2O = (6R)-10-formyltetrahydrofolate + H(+) [RHEA:23700]
